Ethanolamine degradation in Herpetosiphon geysericola

Class: Amine and polyamine degradation. Proteins placed by automatic annotation (unreviewed entries).

Member: ethanolamine ammonia-lyase (EC 4.3.1.7). Genes: eutB (SE18_07425, A0A0N8GSW4), eutC (SE18_07430, A0A0P6YAY0)
  ethanolamine = acetaldehyde + NH4(+) [RHEA:15313]
